One subsystem of Pseudomonas chlororaphis (jmcamza/biotech-strains-gems), a genome-scale metabolic model of Pseudomonas chlororaphis: 10 reactions and 17 genes.
The model file names no subsystems; reactions are grouped by the subsystem or pathway that their identifiers have in BiGG, VMH, KEGG or MetaCyc, so a group may be only a fragment of its pathway.

- Acetate + ATP + CoA → Acetyl-CoA + AMP + Diphosphate in the cytosol. Acetyl-CoA synthetase (EC 6.2.1.1), encoded by WP_009050330.1 or WP_009050901.1 or WP_038633443.1 or WP_038636615.1.
- Acetyl-CoA + Phosphate ⇌ Acetyl phosphate + CoA in the cytosol. Phosphotransacetylase (EC 2.3.1.8), encoded by WP_028681669.1.
- Acetate + Succinyl-CoA ⇌ Acetyl-CoA + Succinate in the cytosol. Succinyl-CoA:acetate CoA transferase (EC 2.8.3.18), encoded by WP_009046303.1.
- Acetol + H+ + NADPH → (S)-Propane-1,2-diol + NADP+ in the cytosol. Aldose reductase (acetol), no gene assigned.
- Reduced glutathione + D-Lactaldehyde + NAD+ ⇌ H+ + (R)-S-Lactoylglutathione + NADH in the cytosol. D-Lactaldehyde NAD+ oxidoreductase (glutathione-formylating), encoded by WP_007924035.1.
- D-Lactate + NAD+ ⇌ H+ + NADH + Pyruvate in the cytosol. D-lactate dehydrogenase (EC 1.1.1.28), encoded by WP_038634294.1.
- CoA + H+ + Pyruvate + Flavodoxin (oxidized) - obsolete → Acetyl-CoA + CO2 + Flavodoxin (reduced) - obsolete in the cytosol. Pyruvate flavodoxin oxidoreductase (EC 1.2.7.-, 1.2.7.1), encoded by (WP_007924751.1 and WP_038632407.1) or (WP_038630831.1 and WP_038632407.1).
- H+ + Oxaloacetate → CO2 + Pyruvate in the cytosol. Oxaloacetate decarboxylase (EC 4.1.1.3), encoded by WP_009051629.1.
- Acetaldehyde + H+ + NADH → Ethanol + NAD+ in the cytosol. Alcohol dehydrogenase  reverse rxn  acetaldehyde   ethanol (EC 1.1.1.71), encoded by WP_028683467.1 or WP_038632862.1 or WP_038634019.1.
- Ethanol + NAD+ ⇌ Acetaldehyde + H+ + NADH in the cytosol. Alcohol dehydrogenase (ethanol) (EC 1.1.1.71), encoded by WP_007924035.1 or WP_016704057.1 or WP_028683467.1 or WP_038632365.1 or WP_038632862.1 or WP_038634019.1.

Genes: WP_009050330.1, WP_009050901.1, WP_038633443.1, WP_038636615.1, WP_028683467.1, WP_038632862.1, WP_038634019.1, WP_007924035.1, WP_016704057.1, WP_038632365.1, WP_038634294.1, WP_009051629.1, WP_007924751.1, WP_038632407.1, WP_038630831.1, WP_028681669.1, WP_009046303.1

Subsystem: Pyruvate metabolism